Organism: Arabidopsis thaliana
Source: MapMan bin assignment (MapMan store resource 532)

Genes assigned to this bin (2):
- GAPCP-1 (glyceraldehyde-3-phosphate dehydrogenase of plastid 1)
- GAPCP-2 (glyceraldehyde-3-phosphate dehydrogenase of plastid 2)

MapMan bin: Carbohydrate metabolism > plastidial glycolysis > glyceraldehyde 3-phosphate dehydrogenase
Identifier: 3.12.4
Parent bin: Carbohydrate metabolism > plastidial glycolysis
